Clusters of the STRING functional association network
Organism: Sus scrofa

Mostly uncharacterized, incl. N-acetylgalactosamine 4-O-sulfotransferase activity, and Late endosome to vacuole transport via multivesicular body sorting pathway: CCNB1IP1, PCSK6, FBXW5, NHLRC2, API5, LEMD1, ZC3HC1, CLIP3, ZBTB7C, TMEM50A, CHST8, COL25A1, ZBTB20, ZNF554, CCDC134, MALRD1, CORIN, A0A287AJI6_PIG, B4GALNT3, CHST9, PIM3, CHADL, LEPROT, CASC4, TM2D3, NUDCD1
Mixed, incl. N-acetylgalactosamine 4-O-sulfotransferase activity, and Vps55/LEPROT: PCSK6, NHLRC2, LEMD1, CLIP3, ZBTB7C, TMEM50A, CHST8, COL25A1, MALRD1, CORIN, B4GALNT3, CHST9, LEPROT, TM2D3
Mixed, incl. Vps55/LEPROT, and Neurotrophin production: PCSK6, NHLRC2, LEMD1, TMEM50A, COL25A1, CORIN, LEPROT, TM2D3
Mixed, incl. N-acetylgalactosamine 4-O-sulfotransferase activity, and PA14 domain: CLIP3, ZBTB7C, CHST8, MALRD1, B4GALNT3, CHST9
Mostly uncharacterized, incl. GOLM1/CASC4 family, and Embryonic liver development: CCNB1IP1, FBXW5, API5, ZC3HC1, ZBTB20, ZNF554, CCDC134, A0A287AJI6_PIG, PIM3, CHADL, CASC4, NUDCD1
Mixed, incl. Embryonic liver development, and Negative regulation of collagen fibril organization: ZBTB20, CCDC134, A0A287AJI6_PIG, CHADL, NUDCD1
Mixed, incl. Serine/threonine-protein kinase pim-1/2/3, and Chiasma assembly: CCNB1IP1, FBXW5, API5, ZC3HC1, PIM3
Mixed, incl. DNA catabolic process, endonucleolytic, and Peptidase T2, asparaginase 2: FAM189A2, DNASE2, SOWAHA, AGA, TXNDC15, PHF13, DNASE2B, DENND6A, ZSCAN10, MOB3A, CHIC2, SLC38A10, TMPRSS9, HDGFL3, ZNF865, PTMS, DNASE1L1, EDIL3, DNASE1
Mixed, incl. Deoxyribonuclease II, and Deoxyribonuclease I: FAM189A2, DNASE2, SOWAHA, DNASE2B, ZSCAN10, TMPRSS9, DNASE1L1
Mixed, incl. Deoxyribonuclease I, and Golgin subfamily A member 7/ERF4: DENND6A, CHIC2, SLC38A10, HDGFL3, DNASE1
Mixed, incl. ADP/ATP carrier protein, eukaryotic type, and Porin: TSPO, CSPP1, TSTD1, VDAC3, CTSZ, PPID, SLC25A31, VDAC2, PPIF, CXorf56, SLC25A5, ACSF2, SLC25A11, C15orf40, FBXO42, SLC25A4, A0A287A343_PIG, TMEM123, A0A287AH51_PIG, FBXO47, SOD2, TSPO2, VDAC1, SLC25A6, TSTD3, YBEY, SLC25A3, SLC37A4, SLC25A1, FAM71E2, A0A5G2QKT5_PIG, GRN
Mostly uncharacterized, incl. HCN channels, and T cell mediated immunity: IBTK, CDAN1, XKR9, FAM110B, TMEM68, HCN3, ACSM3, LOC100525239, ANGPTL5, OR10S1, ZNF804B, KIAA1324L, SAP130, ANKAR, LOC100519674, LRP1B, HCN1, TGS1, LOC100518320, SNUPN, TMEM63A, FBXW2, STS, EMP2, PRRX1, OR10A7, MYO1G, TRIM36, KLHL38, LOC100626876, DNAJC17, AHRR, FAM180A, HCN2, A0A287AW63_PIG, ANKRD9, OR52W1, FBXL15, DNAJC5, MSANTD1, APBA3, LOC100622082, LOC100625494, COL28A1, MAP4K3, OR4K2, LOC100516280, ANKRD34B, MARCHF3, KLHL1, SLC35F3, ZMIZ2, LOC110258252
Mostly uncharacterized, incl. HCN channels, and EIG121-like: IBTK, CDAN1, HCN3, ACSM3, ANGPTL5, OR10S1, ZNF804B, KIAA1324L, LRP1B, HCN1, TMEM63A, FBXW2, STS, PRRX1, OR10A7, MYO1G, TRIM36, DNAJC17, AHRR, FAM180A, HCN2, ANKRD9, FBXL15, DNAJC5, APBA3, COL28A1, MAP4K3, MARCHF3, KLHL1, SLC35F3
Mixed, incl. HCN channels, and EIG121-like: CDAN1, HCN3, ANGPTL5, OR10S1, ZNF804B, KIAA1324L, LRP1B, HCN1, PRRX1, OR10A7, FAM180A, HCN2, COL28A1, MAP4K3, KLHL1, SLC35F3
Mixed, incl. HCN channels, and EIG121-like: CDAN1, HCN3, ZNF804B, KIAA1324L, HCN1, OR10A7, HCN2, MAP4K3, KLHL1, SLC35F3
Mixed, incl. EIG121-like, and Solute carrier family 35: CDAN1, ZNF804B, KIAA1324L, KLHL1, SLC35F3
Mixed, incl. ADP/ATP carrier protein, eukaryotic type, and Porin: TSPO, VDAC3, CTSZ, PPID, SLC25A31, VDAC2, PPIF, CXorf56, SLC25A5, SLC25A11, C15orf40, FBXO42, SLC25A4, FBXO47, TSPO2, VDAC1, SLC25A6, SLC25A3, SLC37A4, SLC25A1, FAM71E2, GRN
Mixed, incl. FAM180 family, and Domain of unknown function DUF5050: ANGPTL5, OR10S1, LRP1B, PRRX1, FAM180A, COL28A1
ADP/ATP carrier protein, eukaryotic type, and Porin: TSPO, VDAC3, PPID, SLC25A31, VDAC2, PPIF, SLC25A5, SLC25A4, TSPO2, VDAC1, SLC25A6
Mostly uncharacterized, incl. RNA recognition motif. (a.k.a. RRM, RBD, or RNP domain), and CSC1/OSCA1-like, 7TM region: IBTK, ACSM3, TMEM63A, FBXW2, STS, MYO1G, TRIM36, DNAJC17, AHRR, ANKRD9, FBXL15, DNAJC5, APBA3, MARCHF3
Mixed, incl. RNA recognition motif. (a.k.a. RRM, RBD, or RNP domain), and Protein tyrosine kinase inhibitor activity: IBTK, DNAJC17, ANKRD9, DNAJC5, APBA3
Mixed, incl. Fc receptor mediated stimulatory signaling pathway, and fatty-acyl-CoA synthase activity: ACSM3, STS, MYO1G, AHRR, MARCHF3
Porin, and ADP/ATP carrier protein, eukaryotic type: VDAC3, VDAC2, PPIF, SLC25A4, VDAC1, SLC25A6
Mostly uncharacterized, incl. RNA import into nucleus, and Myb/SANT-like DNA-binding domain: XKR9, FAM110B, TMEM68, LOC100525239, SAP130, ANKAR, LOC100519674, TGS1, LOC100518320, SNUPN, EMP2, KLHL38, LOC100626876, A0A287AW63_PIG, OR52W1, MSANTD1, LOC100622082, LOC100625494, OR4K2, ANKRD34B, ZMIZ2, LOC110258252
Mostly uncharacterized, incl. RNA import into nucleus, and Myb/SANT-like DNA-binding domain: XKR9, FAM110B, TMEM68, SAP130, ANKAR, TGS1, SNUPN, EMP2, KLHL38, LOC100626876, A0A287AW63_PIG, OR52W1, MSANTD1, OR4K2, ANKRD34B, ZMIZ2, LOC110258252
Mostly uncharacterized, incl. RNA import into nucleus, and Myb/SANT-like DNA-binding domain: XKR9, FAM110B, TMEM68, SAP130, SNUPN, KLHL38, LOC100626876, A0A287AW63_PIG, OR52W1, MSANTD1, ANKRD34B, ZMIZ2
Mixed, incl. Centrosome-associated N terminus, and Ankyrin repeat domain-containing protein AN34A/B/C: XKR9, FAM110B, TMEM68, KLHL38, ANKRD34B
Mixed, incl. Mesothelin, and SEA domain: LOC100524016, TM9SF3, GRAMD1C, PCDHB1, TMED4, UMODL1, MSLNL, C8orf34, APBA2, FAM13C, UBE3D, TMEM205, UNC45A, A0A5G2QG99_PIG
Mixed, incl. VASt domain, and Nonaspanin (TM9SF): TM9SF3, GRAMD1C, PCDHB1, TMED4, TMEM205
Mixed, incl. Mesothelin, and Protein FAM13: LOC100524016, UMODL1, MSLNL, APBA2, FAM13C, A0A5G2QG99_PIG
Mostly uncharacterized, incl. GPCR-chaperone, and Armadillo: LRRC73, SYTL3, HS3ST5, DMAC1, SCNM1, TMEM270, RCC1L, GASK1A, MB21D2, HARBI1, RNF14, LOC110262267, LOC100521140, RBM48, HEXD, NPTX1, ANKRD13B, SHPK, TEPSIN, CCDC170, SHCBP1, OSER1, TMEM41B, VSIG10, YPEL4, PIGZ, LOC100511826, PLPPR3, DOCK3, STMN1, LOC110255380, RBMS2, EML1, TMEM25, LOC106506226, A0A287BI91_PIG, RTN4RL2, SEZ6L2, LOC100521285, ARMC6, LOC110262325, OR52E4, KLHDC4, SLC43A3, ZNF662, ZNF185, ANKRD13D, ARMC7
Mostly uncharacterized, incl. FAM198 protein, and Transmembrane protein 41A/B: LRRC73, SYTL3, DMAC1, SCNM1, TMEM270, RCC1L, GASK1A, HARBI1, RNF14, RBM48, HEXD, NPTX1, SHPK, TEPSIN, CCDC170, SHCBP1, TMEM41B, VSIG10, PIGZ, DOCK3, RBMS2, ARMC6, KLHDC4, ZNF662, ZNF185, ANKRD13D, ARMC7
Mostly uncharacterized, incl. FAM198 protein, and Transmembrane protein 41A/B: SYTL3, DMAC1, SCNM1, RCC1L, GASK1A, RNF14, RBM48, HEXD, NPTX1, CCDC170, TMEM41B, ZNF662, ZNF185, ARMC7
Mixed, incl. FAM198 protein, and Transmembrane protein 41A/B: SYTL3, DMAC1, GASK1A, HEXD, TMEM41B, ZNF662, ZNF185
Mixed, incl. Dedicator of cytokinesis B, C2 domain, and Response to interleukin-13: TMEM270, HARBI1, SHPK, PIGZ, DOCK3
Mostly uncharacterized, incl. Adenine transport, and Stathmin superfamily: HS3ST5, MB21D2, LOC110262267, LOC100521140, ANKRD13B, OSER1, YPEL4, LOC100511826, PLPPR3, STMN1, LOC110255380, EML1, TMEM25, LOC106506226, A0A287BI91_PIG, RTN4RL2, SEZ6L2, LOC100521285, LOC110262325, OR52E4, SLC43A3
Mostly uncharacterized, incl. Stathmin superfamily, and Mab-21-like, nucleotidyltransferase domain: HS3ST5, MB21D2, LOC100521140, OSER1, LOC100511826, STMN1, LOC110255380, LOC106506226, A0A287BI91_PIG, LOC100521285, LOC110262325
Mixed, incl. Stathmin superfamily, and Heparan sulfate proteoglycan biosynthetic process, enzymatic modification: HS3ST5, LOC100521140, OSER1, STMN1, LOC106506226
Mab-21-like, nucleotidyltransferase domain, and Serpentine type 7TM GPCR chemoreceptor Srsx: MB21D2, LOC100511826, LOC110255380, A0A287BI91_PIG, LOC110262325
Mixed, incl. GPCR-chaperone, and Negative regulation of excitatory postsynaptic potential: ANKRD13B, PLPPR3, EML1, TMEM25, SEZ6L2
